MapMan bin: Coenzyme metabolism > tetrapyrrol biosynthesis > 5-aminolevulinic acid formation > glutamyl-tRNA reductase regulation > regulatory factor (FLU)
Species: Zoysia japonica ssp. nagirizaki
Database: MapMan bin assignment (PLAZA 5.0)
Identifier: 7.12.1.3.1
Parent bin: Coenzyme metabolism > tetrapyrrol biosynthesis > 5-aminolevulinic acid formation > glutamyl-tRNA reductase regulation

Genes assigned to this bin (3):
- Zjn_sc00017.1.g01960.1.sm.mkhc
- Zjn_sc00011.1.g07190.1.sm.mkhc
- Zjn_sc00035.1.g00720.1.am.mkhc
